Protein modification > protein folding > nascent polypeptide chaperone (TF)
Brachypodium distachyon, MapMan bin assignment (PLAZA 5.0)

Identifier: 18.13.3
Parent bin: Protein modification > protein folding

Genes assigned to this bin (1):
- LOC100843542 (trigger factor-like protein TIG, Chloroplastic)
